Protoporphyrin-IX biosynthesis in Nocardiopsis dassonvillei subsp. dassonvillei DSM 43111

Class: Porphyrin-containing compound metabolism. Proteins placed by automatic annotation (unreviewed entries).

Sub-pathway: 5-aminolevulinate from L-glutamyl-tRNA(Glu)
Step 1 of 2: glutamyl-tRNA reductase (EC 1.2.1.70). Genes: hemA (Ndas_4372, D7AWZ1)
  (S)-4-amino-5-oxopentanoate + tRNA(Glu) + NADP(+) = L-glutamyl-tRNA(Glu) + NADPH + H(+) [RHEA:12344]
Step 2 of 2: glutamate-1-semialdehyde 2,1-aminomutase (EC 5.4.3.8). Genes: hemL (Ndas_4359, D7AWX8)
  (S)-4-amino-5-oxopentanoate = 5-aminolevulinate [RHEA:14265]

Sub-pathway: coproporphyrinogen-III from 5-aminolevulinate
Step 1 of 4: porphobilinogen synthase (EC 4.2.1.24). Genes: Ndas_4369 (D7AWY8)
  2 5-aminolevulinate = porphobilinogen + 2 H2O + H(+) [RHEA:24064]
Step 2 of 4: hydroxymethylbilane synthase (EC 2.5.1.61). Genes: hemC (Ndas_4371, D7AWZ0)
  4 porphobilinogen + H2O = hydroxymethylbilane + 4 NH4(+) [RHEA:13185]
Step 4 of 4: uroporphyrinogen decarboxylase (EC 4.1.1.37). Genes: hemE (Ndas_2830, D7AZX1)
  uroporphyrinogen III + 4 H(+) = coproporphyrinogen III + 4 CO2 [RHEA:19865]
